Pathway: DNA replication - Atrimonas thermophila
KEGG pathway atho03030
Organism: Atrimonas thermophila (Prokaryotes > Bacteria > Atribacterota > Atrimonas)
The steps and any description are KEGG's general ones. This genome's genes are matched to them by orthology.
Class: Genetic Information Processing > Replication and repair

Genes
* M15_07970: DNA polymerase III subunit alpha [K02337; EC 2.7.7.7]
* dnaX (M15_22250): (GenBank) DNA polymerase III subunit gamma/tau [K02343; EC 2.7.7.7]
* M15_10000: hypothetical protein [K02341; EC 2.7.7.7]
* dnaN (M15_00020): (GenBank) DNA polymerase III subunit beta [K02338; EC 2.7.7.7]
* dnaB (M15_12440): (GenBank) replicative DNA helicase [K02314; EC 5.6.2.3]
* dnaG (M15_09400): (GenBank) DNA primase [K02316; EC 2.7.7.101]
* M15_12480: hypothetical protein [K03111]
* M15_22160: hypothetical protein [K03111]
* M15_13380: ribonuclease HI family protein [K03469; EC 3.1.26.4]
* M15_08350: ribonuclease HII [K03470; EC 3.1.26.4]
* ligA (M15_08010): (GenBank) NAD-dependent DNA ligase LigA [K01972; EC 6.5.1.2]
